# Protein modification > phosphorylation > TKL protein kinase superfamily > receptor-like protein kinase (RLCK-IV)

Organism: Malus domestica
Source: MapMan bin assignment (PLAZA 5.0)

Genes assigned to this bin (7):
- MD03G1077700
- MD15G1164700
- MD02G1022200
- MD02G1021700
- MD01G1066900
- MD07G1133900
- MD11G1082100

Identifier: 18.4.1.34
Parent bin: Protein modification > phosphorylation > TKL protein kinase superfamily
